A KEGG organism pathway
Organism: Dactylosporangium vinaceum NRRL B-16297 (Prokaryotes > Bacteria > Actinomycetota > Dactylosporangium)
Derived from the reference map by orthology, which does not show that the pathway is active here.

## Reaction sequence 1
1) L-Glutamate => N-Acetyl-L-glutamate. Acetyl-CoA + L-Glutamate <=> CoA + N-Acetyl-L-glutamate (R00259, EC 2.3.1.1). Catalysed by amino-acid N-acetyltransferase: Dvina_49170; glutamate N-acetyltransferase / amino-acid N-acetyltransferase: argJ (Dvina_41865); N-acetylglutamate synthase: Dvina_05185.
2) N-Acetyl-L-glutamate => N-Acetyl-L-glutamate 5-phosphate. ATP + N-Acetyl-L-glutamate <=> ADP + N-Acetyl-L-glutamate 5-phosphate (R02649, EC 2.7.2.8). Catalysed by acetylglutamate kinase: argB (Dvina_41860).
3) N-Acetyl-L-glutamate 5-phosphate => N-Acetyl-L-glutamate 5-semialdehyde. N-Acetyl-L-glutamate 5-semialdehyde + Orthophosphate + NADP+ <=> N-Acetyl-L-glutamate 5-phosphate + NADPH + H+ (R03443, EC 1.2.1.38). Catalysed by N-acetyl-gamma-glutamyl-phosphate reductase: Dvina_41870.
4) N-Acetyl-L-glutamate 5-semialdehyde => N-Acetylornithine. N-Acetylornithine + 2-Oxoglutarate <=> N-Acetyl-L-glutamate 5-semialdehyde + L-Glutamate (R02283, EC 2.6.1.11). Catalysed by acetylornithine/N-succinyldiaminopimelate aminotransferase: Dvina_41855.
5) N-Acetylornithine => L-Ornithine. N-Acetylornithine + H2O <=> Acetate + L-Ornithine (R00669, EC 3.5.1.16). Catalysed by acetylornithine deacetylase: Dvina_12515. Alternatively: N-Acetylornithine + L-Glutamate <=> L-Ornithine + N-Acetyl-L-glutamate (R02282, EC 2.3.1.35). Catalysed by glutamate N-acetyltransferase / amino-acid N-acetyltransferase: argJ.

## Reaction sequence 2
1) Ammonia => L-Glutamine. ATP + L-Glutamate + Ammonia <=> ADP + Orthophosphate + L-Glutamine (R00253, EC 6.3.1.2). Catalysed by glutamine synthetase: Dvina_08535, glnA (Dvina_44930), glnA (Dvina_44945).
2) L-Glutamine => Carbamoyl phosphate. 2 ATP + L-Glutamine + HCO3- + H2O <=> 2 ADP + Orthophosphate + L-Glutamate + Carbamoyl phosphate (R00575, EC 6.3.5.5). Catalysed by carbamoyl-phosphate synthase large subunit: carB (Dvina_42075); carbamoyl-phosphate synthase small subunit: carA (Dvina_42080).
3) Carbamoyl phosphate => L-Citrulline. Carbamoyl phosphate + L-Ornithine <=> Orthophosphate + L-Citrulline (R01398, EC 2.1.3.3). Catalysed by ornithine carbamoyltransferase: argF (Dvina_41850).
4) L-Citrulline => N-(L-Arginino)succinate. ATP + L-Citrulline + L-Aspartate <=> AMP + Diphosphate + N-(L-Arginino)succinate (R01954, EC 6.3.4.5). Catalysed by argininosuccinate synthase: argG (Dvina_10015).
5) N-(L-Arginino)succinate => L-Arginine. N-(L-Arginino)succinate <=> Fumarate + L-Arginine (R01086, EC 4.3.2.1). Catalysed by argininosuccinate lyase: Dvina_37650, argH (Dvina_41840).
6) L-Arginine => CO2 + Ammonia. L-Arginine + 2 H2O <=> L-Ornithine + CO2 + 2 Ammonia (R13308, EC 3.5.3.27). Catalysed by arginine dihydrolase: Dvina_00565, Dvina_45590.

## Further reactions
- N-Acetyl-L-citrulline => L-Citrulline. N-Acetyl-L-citrulline + H2O <=> Acetate + L-Citrulline (R09107, EC 3.5.1.16). Catalysed by acetylornithine deacetylase: Dvina_12515.
- L-Arginine => L-Ornithine + Urea. L-Arginine + H2O <=> L-Ornithine + Urea (R00551, EC 3.5.3.1). Catalysed by arginase: Dvina_00100, Dvina_19185, Dvina_39775.
- L-Glutamate <=> Ammonia. L-Glutamate + NAD+ + H2O <=> 2-Oxoglutarate + Ammonia + NADH + H+ (R00243, EC 1.4.1.2). Catalysed by glutamate dehydrogenase: Dvina_07685.
- L-Arginine <=> L-Citrulline. L-Arginine + H2O <=> L-Citrulline + Ammonia (R00552, EC 3.5.3.6). Catalysed by arginine deiminase: Dvina_53195.
- L-Arginine <=> L-Citrulline. 2 L-Arginine + 3 Reduced flavodoxin + 4 Oxygen <=> 2 L-Citrulline + 2 Nitric oxide + 3 Oxidized flavodoxin + 4 H2O (R11711, EC 1.14.14.47). Catalysed by nitric-oxide synthase, bacterial: Dvina_45575.
- L-Glutamine => Ammonia. L-Glutamine + H2O <=> L-Glutamate + Ammonia (R00256, EC 3.5.1.2, 6.3.5.5). Catalysed by carbamoyl-phosphate synthase large subunit: carB; carbamoyl-phosphate synthase small subunit: carA; phosphoribosylformylglycinamidine synthase subunit PurQ / glutaminase: purQ (Dvina_52330).
- Urea-1-carboxylate => CO2. Urea-1-carboxylate + H2O <=> 2 CO2 + 2 Ammonia (R00005, EC 3.5.1.54). Catalysed by allophanate hydrolase: atzF (Dvina_26350).
- Urea => Ammonia + HCO3-. Urea + 2 H2O <=> HCO3- + 2 Ammonia (R13420, EC 3.5.1.5). Catalysed by urease subunit alpha: Dvina_06945; urease subunit beta: Dvina_06940; urease subunit gamma: Dvina_06935.
- 2-Oxoglutarate => L-Glutamate. L-Alanine + 2-Oxoglutarate <=> Pyruvate + L-Glutamate (R00258, EC 2.6.1.2). Catalysed by alanine-synthesizing transaminase: Dvina_37060.
- 2-Oxoglutarate => L-Glutamate. L-Aspartate + 2-Oxoglutarate <=> Oxaloacetate + L-Glutamate (R00355, EC 2.6.1.1). Catalysed by aspartate aminotransferase: Dvina_20710.

Name of this pathway: Arginine biosynthesis - Dactylosporangium vinaceum NRRL B-16297
KEGG pathway dvc00220
Class: Metabolism > Amino acid metabolism

## Modules complete in this genome
- Ornithine biosynthesis, glutamate => ornithine (M00028)
- Arginine biosynthesis, ornithine => arginine (M00844)
- Ornithine-ammonia cycle (M00978)
